Organism: Caldithrix abyssi DSM 13497. Proteins placed by automatic annotation (unreviewed entries).

Member: starch synthase (EC 2.4.1.21). Genes: glgA (Calab_0959, H1XV87), glgA (Calab_3584, H1XYB5)
  [(1->4)-alpha-D-glucosyl](n) + ADP-alpha-D-glucose = [(1->4)-alpha-D-glucosyl](n+1) + ADP + H(+) [RHEA:18189]

Pathway: glycogen biosynthesis (glycan biosynthesis) in Caldithrix abyssi DSM 13497.
